Pathway: Aminoacyl-tRNA biosynthesis - Thermospira aquatica
KEGG pathway taqu00970
Organism: Thermospira aquatica (Prokaryotes > Bacteria > Spirochaetota > Thermospira)
The steps and any description are KEGG's general ones. This genome's genes are matched to them by orthology.
Only part of this genome's gene assignments is listed here.
Class: Genetic Information Processing > Translation

Reactions:
L-Tyrosine => L-Tyrosyl-tRNA(Tyr). ATP + L-Tyrosine + tRNA(Tyr) <=> AMP + Diphosphate + L-Tyrosyl-tRNA(Tyr) (R02918, EC 6.1.1.1). Catalysed by tyrosyl-tRNA synthetase: KDW03_01195.
L-Alanine => L-Alanyl-tRNA. ATP + L-Alanine + tRNA(Ala) <=> AMP + Diphosphate + L-Alanyl-tRNA (R03038, EC 6.1.1.7). Catalysed by alanyl-tRNA synthetase: alaS (KDW03_00840).
L-Arginine => L-Arginyl-tRNA(Arg). ATP + L-Arginine + tRNA(Arg) <=> AMP + Diphosphate + L-Arginyl-tRNA(Arg) (R03646, EC 6.1.1.19). Catalysed by arginyl-tRNA synthetase: KDW03_05665.
L-Asparaginyl-tRNA(Asn) => L-Aspartyl-tRNA(Asn). L-Asparaginyl-tRNA(Asn) + L-Glutamate + Orthophosphate + ADP <=> L-Aspartyl-tRNA(Asn) + L-Glutamine + ATP + H2O (R04212, EC 6.3.5.6). Catalysed by aspartyl-tRNA(Asn)/glutamyl-tRNA(Gln) amidotransferase subunit A: gatA (KDW03_05405); aspartyl-tRNA(Asn)/glutamyl-tRNA(Gln) amidotransferase subunit B: gatB (KDW03_11080); aspartyl-tRNA(Asn)/glutamyl-tRNA(Gln) amidotransferase subunit C: gatC (KDW03_05230).
L-Cysteine => L-Cysteinyl-tRNA(Cys). ATP + L-Cysteine + tRNA(Cys) <=> AMP + Diphosphate + L-Cysteinyl-tRNA(Cys) (R03650, EC 6.1.1.16). Catalysed by cysteinyl-tRNA synthetase: cysS (KDW03_07420).
L-Glutamate => L-Glutamyl-tRNA(Gln). ATP + L-Glutamate + tRNA(Gln) <=> AMP + Diphosphate + L-Glutamyl-tRNA(Gln) (R03651, EC 6.1.1.24). Catalysed by nondiscriminating glutamyl-tRNA synthetase: KDW03_08780.
Glutaminyl-tRNA => L-Glutamyl-tRNA(Gln). Glutaminyl-tRNA + L-Glutamate + Orthophosphate + ADP <=> L-Glutamyl-tRNA(Gln) + L-Glutamine + ATP + H2O (R03905, EC 6.3.5.7). Catalysed by aspartyl-tRNA(Asn)/glutamyl-tRNA(Gln) amidotransferase subunit A: gatA; aspartyl-tRNA(Asn)/glutamyl-tRNA(Gln) amidotransferase subunit B: gatB; aspartyl-tRNA(Asn)/glutamyl-tRNA(Gln) amidotransferase subunit C: gatC.
Glycine => Glycyl-tRNA(Gly). ATP + Glycine + tRNA(Gly) <=> AMP + Diphosphate + Glycyl-tRNA(Gly) (R03654, EC 6.1.1.14). Catalysed by glycyl-tRNA synthetase alpha chain: glyQ (KDW03_00280).
L-Histidine => L-Histidyl-tRNA(His). ATP + L-Histidine + tRNA(His) <=> AMP + Diphosphate + L-Histidyl-tRNA(His) (R03655, EC 6.1.1.21). Catalysed by histidyl-tRNA synthetase: KDW03_04875.
L-Isoleucine => L-Isoleucyl-tRNA(Ile). ATP + L-Isoleucine + tRNA(Ile) <=> AMP + Diphosphate + L-Isoleucyl-tRNA(Ile) (R03656, EC 6.1.1.5). Catalysed by isoleucyl-tRNA synthetase: ileS (KDW03_05815).
L-Leucine => L-Leucyl-tRNA. ATP + L-Leucine + tRNA(Leu) <=> AMP + Diphosphate + L-Leucyl-tRNA (R03657, EC 6.1.1.4). Catalysed by leucyl-tRNA synthetase: leuS (KDW03_09930).
L-Lysine => L-Lysyl-tRNA. ATP + L-Lysine + tRNA(Lys) <=> AMP + Diphosphate + L-Lysyl-tRNA (R03658, EC 6.1.1.6). Catalysed by lysyl-tRNA synthetase, class II: lysS (KDW03_04085).
L-Methionine => L-Methionyl-tRNA. ATP + L-Methionine + tRNA(Met) <=> AMP + Diphosphate + L-Methionyl-tRNA (R03659, EC 6.1.1.10). Catalysed by methionyl-tRNA synthetase: metG (KDW03_03720).
L-Methionyl-tRNA + 10-Formyltetrahydrofolate <=> Tetrahydrofolate + N-Formylmethionyl-tRNA (R03940, EC 2.1.2.9). Catalysed by methionyl-tRNA formyltransferase: fmt (KDW03_04900).
L-Phenylalanine => L-Phenylalanyl-tRNA(Phe). ATP + L-Phenylalanine + tRNA(Phe) <=> AMP + Diphosphate + L-Phenylalanyl-tRNA(Phe) (R03660, EC 6.1.1.20). Catalysed by phenylalanyl-tRNA synthetase alpha chain: KDW03_02585.
L-Proline => L-Prolyl-tRNA(Pro). ATP + L-Proline + tRNA(Pro) <=> AMP + Diphosphate + L-Prolyl-tRNA(Pro) (R03661, EC 6.1.1.15). Catalysed by prolyl-tRNA synthetase: KDW03_11485.
L-Serine => L-Seryl-tRNA(Ser). ATP + L-Serine + tRNA(Ser) <=> AMP + Diphosphate + L-Seryl-tRNA(Ser) (R03662, EC 6.1.1.11). Catalysed by seryl-tRNA synthetase: serS (KDW03_08270).
L-Threonine => L-Threonyl-tRNA(Thr). ATP + L-Threonine + tRNA(Thr) <=> AMP + Diphosphate + L-Threonyl-tRNA(Thr) (R03663, EC 6.1.1.3). Catalysed by threonyl-tRNA synthetase: thrS (KDW03_07820).
L-Tryptophan => L-Tryptophanyl-tRNA(Trp). ATP + L-Tryptophan + tRNA(Trp) <=> AMP + Diphosphate + L-Tryptophanyl-tRNA(Trp) (R03664, EC 6.1.1.2). Catalysed by tryptophanyl-tRNA synthetase: trpS (KDW03_06545).
L-Valine => L-Valyl-tRNA(Val). ATP + L-Valine + tRNA(Val) <=> AMP + Diphosphate + L-Valyl-tRNA(Val) (R03665, EC 6.1.1.9). Catalysed by valyl-tRNA synthetase: KDW03_04440.
L-Aspartate => L-Aspartyl-tRNA(Asp). tRNA(Asp) + L-Aspartate + ATP <=> L-Aspartyl-tRNA(Asp) + Diphosphate + AMP (R05577, EC 6.1.1.12). Catalysed by aspartyl-tRNA synthetase: aspS (KDW03_06305).
L-Glutamate => L-Glutamyl-tRNA(Glu). tRNA(Glu) + L-Glutamate + ATP <=> L-Glutamyl-tRNA(Glu) + Diphosphate + AMP (R05578, EC 6.1.1.17, 6.1.1.24). Catalysed by glutamyl-tRNA synthetase: KDW03_02250; nondiscriminating glutamyl-tRNA synthetase: KDW03_08780.
L-Serine => L-Seryl-tRNA(Sec). ATP + L-Serine + tRNA(Sec) <=> AMP + Diphosphate + L-Seryl-tRNA(Sec) (R08218, EC 6.1.1.11). Catalysed by seryl-tRNA synthetase: serS.

Other genes on the map:
KDW03_12165: tRNA-Gln [K14223]
